# Fatty acid elongation - Microcaecilia unicolor
KEGG pathway muo00062
Organism: Microcaecilia unicolor (Eukaryotes > Animals > Amphibians > Gymnophiona)
Genes are placed on KEGG's reference pathway by orthology. The organism may not use every step.
Class: Metabolism > Lipid metabolism

[Fatty acid elongation in mitochondria (module M00085, complete in this genome)]
1. Acyl-CoA + Acetyl-CoA => 3-Oxoacyl-CoA. Acyl-CoA + Acetyl-CoA <=> CoA + 3-Oxoacyl-CoA (R00391, EC 2.3.1.16). Catalysed by acetyl-CoA acyltransferase 2: 115462877; acetyl-CoA acyltransferase: HADHB (115467009).
2. 3-Oxoacyl-CoA <=> (3S)-3-Hydroxyacyl-CoA. (3S)-3-Hydroxyacyl-CoA + NAD+ <=> 3-Oxoacyl-CoA + NADH + H+ (R01778, EC 1.1.1.211, 1.1.1.35). Catalysed by 3-hydroxyacyl-CoA dehydrogenase: HADH (115461171); enoyl-CoA hydratase / long-chain 3-hydroxyacyl-CoA dehydrogenase: 115467008.
3. (3S)-3-Hydroxyacyl-CoA <=> trans-2,3-Dehydroacyl-CoA. (3S)-3-Hydroxyacyl-CoA <=> trans-2,3-Dehydroacyl-CoA + H2O (R02685, EC 4.2.1.17). Catalysed by enoyl-CoA hydratase: ECHS1 (115470213); enoyl-CoA hydratase / long-chain 3-hydroxyacyl-CoA dehydrogenase: 115467008.
4. trans-2,3-Dehydroacyl-CoA => Acyl-CoA. Acyl-CoA + NADP+ <=> trans-2,3-Dehydroacyl-CoA + NADPH + H+ (R07162, EC 1.3.1.38). Catalysed by mitochondrial enoyl-[acyl-carrier protein] reductase / trans-2-enoyl-CoA reductase: 115464301, 115464858, 115480632, 115481016.
5. From the substrate of step 1: Butanoyl-CoA + Acetyl-CoA => 3-Oxohexanoyl-CoA. Acetyl-CoA + Butanoyl-CoA <=> CoA + 3-Oxohexanoyl-CoA (R01177, EC 2.3.1.16). Catalysed by acetyl-CoA acyltransferase 2: 115462877; acetyl-CoA acyltransferase: HADHB.
6. 3-Oxohexanoyl-CoA <=> (S)-Hydroxyhexanoyl-CoA. (S)-Hydroxyhexanoyl-CoA + NAD+ <=> 3-Oxohexanoyl-CoA + NADH + H+ (R04748, EC 1.1.1.211, 1.1.1.35). Catalysed by 3-hydroxyacyl-CoA dehydrogenase: HADH; enoyl-CoA hydratase / long-chain 3-hydroxyacyl-CoA dehydrogenase: 115467008.
7. (S)-Hydroxyhexanoyl-CoA <=> trans-Hex-2-enoyl-CoA. (S)-Hydroxyhexanoyl-CoA <=> trans-Hex-2-enoyl-CoA + H2O (R04749, EC 4.2.1.17). Catalysed by enoyl-CoA hydratase: ECHS1; enoyl-CoA hydratase / long-chain 3-hydroxyacyl-CoA dehydrogenase: 115467008.
8. trans-Hex-2-enoyl-CoA => Hexanoyl-CoA. trans-Hex-2-enoyl-CoA + NADPH + H+ <=> Hexanoyl-CoA + NADP+ (R06985, EC 1.3.1.38). Catalysed by mitochondrial enoyl-[acyl-carrier protein] reductase / trans-2-enoyl-CoA reductase: 115464301, 115464858, 115480632, 115481016.
9. Hexanoyl-CoA + Acetyl-CoA => 3-Oxooctanoyl-CoA. Hexanoyl-CoA + Acetyl-CoA <=> CoA + 3-Oxooctanoyl-CoA (R04747, EC 2.3.1.16). Catalysed by acetyl-CoA acyltransferase 2: 115462877; acetyl-CoA acyltransferase: HADHB.
10. 3-Oxooctanoyl-CoA <=> (S)-3-Hydroxyoctanoyl-CoA. (S)-3-Hydroxyoctanoyl-CoA + NAD+ <=> 3-Oxooctanoyl-CoA + NADH + H+ (R04745, EC 1.1.1.211, 1.1.1.35). Catalysed by 3-hydroxyacyl-CoA dehydrogenase: HADH; enoyl-CoA hydratase / long-chain 3-hydroxyacyl-CoA dehydrogenase: 115467008.
11. (S)-3-Hydroxyoctanoyl-CoA <=> trans-Oct-2-enoyl-CoA. (S)-3-Hydroxyoctanoyl-CoA <=> trans-Oct-2-enoyl-CoA + H2O (R04746, EC 4.2.1.17). Catalysed by enoyl-CoA hydratase: ECHS1; enoyl-CoA hydratase / long-chain 3-hydroxyacyl-CoA dehydrogenase: 115467008.
12. trans-Oct-2-enoyl-CoA => Octanoyl-CoA. Octanoyl-CoA + NADP+ <=> trans-Oct-2-enoyl-CoA + NADPH + H+ (R03776, EC 1.3.1.38). Catalysed by mitochondrial enoyl-[acyl-carrier protein] reductase / trans-2-enoyl-CoA reductase: 115464301, 115464858, 115480632, 115481016.
13. Octanoyl-CoA + Acetyl-CoA => 3-Oxodecanoyl-CoA. Octanoyl-CoA + Acetyl-CoA <=> CoA + 3-Oxodecanoyl-CoA (R03778, EC 2.3.1.16). Catalysed by acetyl-CoA acyltransferase 2: 115462877; acetyl-CoA acyltransferase: HADHB.
14. 3-Oxodecanoyl-CoA <=> (S)-Hydroxydecanoyl-CoA. (S)-Hydroxydecanoyl-CoA + NAD+ <=> 3-Oxodecanoyl-CoA + NADH + H+ (R04743, EC 1.1.1.211, 1.1.1.35). Catalysed by 3-hydroxyacyl-CoA dehydrogenase: HADH; enoyl-CoA hydratase / long-chain 3-hydroxyacyl-CoA dehydrogenase: 115467008.
15. (S)-Hydroxydecanoyl-CoA <=> trans-Dec-2-enoyl-CoA. (S)-Hydroxydecanoyl-CoA <=> trans-Dec-2-enoyl-CoA + H2O (R04744, EC 4.2.1.17). Catalysed by enoyl-CoA hydratase: ECHS1; enoyl-CoA hydratase / long-chain 3-hydroxyacyl-CoA dehydrogenase: 115467008.
16. trans-Dec-2-enoyl-CoA => Decanoyl-CoA. Decanoyl-CoA + NADP+ <=> trans-Dec-2-enoyl-CoA + NADPH + H+ (R04753, EC 1.3.1.38). Catalysed by mitochondrial enoyl-[acyl-carrier protein] reductase / trans-2-enoyl-CoA reductase: 115464301, 115464858, 115480632, 115481016.
17. Decanoyl-CoA + Acetyl-CoA => 3-Oxododecanoyl-CoA. Decanoyl-CoA + Acetyl-CoA <=> CoA + 3-Oxododecanoyl-CoA (R04742, EC 2.3.1.16). Catalysed by acetyl-CoA acyltransferase 2: 115462877; acetyl-CoA acyltransferase: HADHB.
18. 3-Oxododecanoyl-CoA <=> (S)-3-Hydroxydodecanoyl-CoA. (S)-3-Hydroxydodecanoyl-CoA + NAD+ <=> 3-Oxododecanoyl-CoA + NADH + H+ (R04741, EC 1.1.1.211, 1.1.1.35). Catalysed by 3-hydroxyacyl-CoA dehydrogenase: HADH; enoyl-CoA hydratase / long-chain 3-hydroxyacyl-CoA dehydrogenase: 115467008.
19. (S)-3-Hydroxydodecanoyl-CoA <=> 2-trans-Dodecenoyl-CoA. (S)-3-Hydroxydodecanoyl-CoA <=> 2-trans-Dodecenoyl-CoA + H2O (R04170, EC 4.2.1.17). Catalysed by enoyl-CoA hydratase: ECHS1; enoyl-CoA hydratase / long-chain 3-hydroxyacyl-CoA dehydrogenase: 115467008.
20. 2-trans-Dodecenoyl-CoA => Lauroyl-CoA. Lauroyl-CoA + NADP+ <=> 2-trans-Dodecenoyl-CoA + NADPH + H+ (R03856, EC 1.3.1.38). Catalysed by mitochondrial enoyl-[acyl-carrier protein] reductase / trans-2-enoyl-CoA reductase: 115464301, 115464858, 115480632, 115481016.
21. Lauroyl-CoA + Acetyl-CoA => 3-Oxotetradecanoyl-CoA. Lauroyl-CoA + Acetyl-CoA <=> CoA + 3-Oxotetradecanoyl-CoA (R03858, EC 2.3.1.16). Catalysed by acetyl-CoA acyltransferase 2: 115462877; acetyl-CoA acyltransferase: HADHB.
22. 3-Oxotetradecanoyl-CoA <=> (S)-3-Hydroxytetradecanoyl-CoA. (S)-3-Hydroxytetradecanoyl-CoA + NAD+ <=> 3-Oxotetradecanoyl-CoA + NADH (R04739, EC 1.1.1.211, 1.1.1.35). Catalysed by 3-hydroxyacyl-CoA dehydrogenase: HADH; enoyl-CoA hydratase / long-chain 3-hydroxyacyl-CoA dehydrogenase: 115467008.
23. (S)-3-Hydroxytetradecanoyl-CoA <=> trans-Tetradec-2-enoyl-CoA. (S)-3-Hydroxytetradecanoyl-CoA <=> trans-Tetradec-2-enoyl-CoA + H2O (R04740, EC 4.2.1.17). Catalysed by enoyl-CoA hydratase: ECHS1; enoyl-CoA hydratase / long-chain 3-hydroxyacyl-CoA dehydrogenase: 115467008.
24. trans-Tetradec-2-enoyl-CoA => Tetradecanoyl-CoA. Tetradecanoyl-CoA + NADP+ <=> trans-Tetradec-2-enoyl-CoA + NADPH + H+ (R03989, EC 1.3.1.38). Catalysed by mitochondrial enoyl-[acyl-carrier protein] reductase / trans-2-enoyl-CoA reductase: 115464301, 115464858, 115480632, 115481016.
25. Tetradecanoyl-CoA + Acetyl-CoA => 3-Oxopalmitoyl-CoA. Tetradecanoyl-CoA + Acetyl-CoA <=> CoA + 3-Oxopalmitoyl-CoA (R03991, EC 2.3.1.16). Catalysed by acetyl-CoA acyltransferase 2: 115462877; acetyl-CoA acyltransferase: HADHB.
26. 3-Oxopalmitoyl-CoA <=> (S)-3-Hydroxyhexadecanoyl-CoA. (S)-3-Hydroxyhexadecanoyl-CoA + NAD+ <=> 3-Oxopalmitoyl-CoA + NADH + H+ (R04737, EC 1.1.1.211, 1.1.1.35). Catalysed by 3-hydroxyacyl-CoA dehydrogenase: HADH; enoyl-CoA hydratase / long-chain 3-hydroxyacyl-CoA dehydrogenase: 115467008.
27. (S)-3-Hydroxyhexadecanoyl-CoA <=> trans-Hexadec-2-enoyl-CoA. (S)-3-Hydroxyhexadecanoyl-CoA <=> trans-Hexadec-2-enoyl-CoA + H2O (R04738, EC 4.2.1.17). Catalysed by enoyl-CoA hydratase: ECHS1; enoyl-CoA hydratase / long-chain 3-hydroxyacyl-CoA dehydrogenase: 115467008.
28. trans-Hexadec-2-enoyl-CoA => Palmitoyl-CoA. Palmitoyl-CoA + NADP+ <=> trans-Hexadec-2-enoyl-CoA + NADPH + H+ (R01278, EC 1.3.1.38). Catalysed by mitochondrial enoyl-[acyl-carrier protein] reductase / trans-2-enoyl-CoA reductase: 115464301, 115464858, 115480632, 115481016.

[Further reactions]
  Palmitoyl-CoA => Hexadecanoic acid. Palmitoyl-CoA + H2O <=> CoA + Hexadecanoic acid (R01274, EC 3.1.2.2, 3.1.2.22). Catalysed by acyl-coenzyme A thioesterase 1/2/4: 115477527, 115477528; palmitoyl-protein thioesterase: PPT2 (115466202), PPT1 (115479772); acyl-coenzyme A thioesterase 7: ACOT7 (115456674).
  Malonyl-CoA + Very-long-chain acyl-CoA => Very-long-chain 3-oxoacyl-CoA. Very-long-chain acyl-CoA + Malonyl-CoA <=> Very-long-chain 3-oxoacyl-CoA + CO2 + CoA (R10825, EC 2.3.1.199). Catalysed by elongation of very long chain fatty acids protein 6: ELOVL6 (115461196), 115470328; elongation of very long chain fatty acids protein 2: ELOVL2 (115475348); elongation of very long chain fatty acids protein 5: ELOVL5 (115467200); elongation of very long chain fatty acids protein 1: ELOVL1 (115471730); elongation of very long chain fatty acids protein 4: ELOVL4 (115465227); elongation of very long chain fatty acids protein 7: ELOVL7 (115463008).
  Very-long-chain 3-oxoacyl-CoA => Very-long-chain (3R)-3-hydroxyacyl-CoA. Very-long-chain (3R)-3-hydroxyacyl-CoA + NADP+ <=> Very-long-chain 3-oxoacyl-CoA + NADPH + H+ (R10826, EC 1.1.1.330). Catalysed by 17beta-estradiol 17-dehydrogenase / very-long-chain 3-oxoacyl-CoA reductase: HSD17B12 (115468804).
  Very-long-chain (3R)-3-hydroxyacyl-CoA => Very-long-chain trans-2,3-dehydroacyl-CoA. Very-long-chain (3R)-3-hydroxyacyl-CoA <=> Very-long-chain trans-2,3-dehydroacyl-CoA + H2O (R10827, EC 4.2.1.134). Catalysed by very-long-chain (3R)-3-hydroxyacyl-CoA dehydratase: HACD3 (115459935), HACD1 (115460083), HACD4 (115463567), HACD2 (115473724).
  Very-long-chain trans-2,3-dehydroacyl-CoA => Long-chain acyl-CoA. Very-long-chain acyl-CoA + NADP+ <=> Very-long-chain trans-2,3-dehydroacyl-CoA + NADPH + H+ (R10828, EC 1.3.1.93). Catalysed by very-long-chain enoyl-CoA reductase: TECR (115466095), 115472318.
  Long-chain acyl-CoA => Long-chain fatty acid. Long-chain acyl-CoA + H2O <=> Long-chain fatty acid + CoA (R09450, EC 3.1.2.2). Catalysed by acyl-coenzyme A thioesterase 1/2/4: 115477527, 115477528; acyl-coenzyme A thioesterase THEM4: 115458026, 115461681; acyl-coenzyme A thioesterase 7: ACOT7; acyl-coenzyme A thioesterase MBLAC2: MBLAC2 (115463140).

[Modules complete in this genome]
  Fatty acid elongation in endoplasmic reticulum (M00415)
  Fatty acid elongation in mitochondria (M00085)
